One subsystem of 2341083.3 (emmamglass/ProbioticsAndWomensHealth), a genome-scale metabolic model of Mycobacterium innocens: 16 reactions and 40 genes.
The model file names no subsystems; reactions are grouped by the subsystem or pathway that their identifiers have in BiGG, VMH, KEGG or MetaCyc, so a group may be only a fragment of its pathway.
The model names genes by KEGG entries, such as mkn:MKAN_03485. These are probably homologs, not this organism's own genes.

1. Tryptamine:Oxygen Oxidoreductase(Deaminating), EC 1.4.3.22, 1.4.3.4, 1.4.3.6
   O2 + Tryptamine + H2O -> NH3 + H2O2 + Indoleacetaldehyde  (cytosol)
   Genes: mkn:MKAN_03485 or mche:BB28_01660 or mkn:MKAN_22055

2. Indole-3-acetaldehyde:NAD+ oxidoreductase, EC 1.2.1.3
   H2O + NAD + Indoleacetaldehyde <-> Indoleacetate + NADH + 2 H+  (cytosol)
   Genes: mjd:JDM601_3733 or mkn:MKAN_20970 or mkn:MKAN_05790 or mkn:MKAN_16665 or mkn:MKAN_22845 or mkn:MKAN_09825 or mkn:MKAN_07165 or mkn:MKAN_16070 or mkn:MKAN_11260 or mkn:MKAN_07650 or bxe:Bxe_A0172 or mjd:JDM601_3806

3. Indolepyruvate Decarboxylase, EC 4.1.1.43, 4.1.1.74
   Indolepyruvate + H+ <-> CO2 + Indoleacetaldehyde  (cytosol)
   Genes: ngv:CDO52_11105

4. Serotonin Oxidase, EC 1.4.3.4
   Serotonin + H2O + O2 -> 5-Hydroxyindoleacetaldehyde + NH3 + H2O2  (cytosol)
   Genes: mkn:MKAN_03485 or mche:BB28_01660 or mkn:MKAN_22055

5. 5-Hydroxyindoleacetaldehyde:NAD+ oxidoreductase, EC 1.2.1.3
   H2O + NAD + 5-Hydroxyindoleacetaldehyde <-> 5-Hydroxyindoleacetate + NADH + 2 H+  (cytosol)
   Genes: mjd:JDM601_3733 or mkn:MKAN_20970 or mkn:MKAN_05790 or mkn:MKAN_16665 or mkn:MKAN_22845 or mkn:MKAN_09825 or mkn:MKAN_07165 or mkn:MKAN_16070 or mkn:MKAN_11260 or mkn:MKAN_07650 or bxe:Bxe_A0172 or mjd:JDM601_3806

6. 3-Hydroxykynurenamine:Oxygen Oxidoreductase(Deaminating)(Flavin-Containing), EC 1.4.3.4
   3-Hydroxykynurenamine + O2 -> Quinoline-4,8-diol + NH3 + H2O2  (cytosol)
   Genes: mkn:MKAN_03485 or mche:BB28_01660 or mkn:MKAN_22055

7. 5-Hydroxykynurenamine:Oxygen Oxidoreductase(Deaminating)(Flavin-Containing), EC 1.4.3.4
   5-Hydroxykynurenamine + O2 -> Quinoline-4,6-diol + NH3 + H2O2  (cytosol)
   Genes: mkn:MKAN_03485 or mche:BB28_01660 or mkn:MKAN_22055

8. Hydorogen-peroxide:hydrogen-peroxide oxidoreductase, EC 1.11.1.21, 1.11.1.6
   2 3-Hydroxyanthranilate + 4 O2 -> 2 O2- + Cinnavalininate + 2 H2O2 + 2 H+  (cytosol)
   Genes: mkn:MKAN_15925 or rsa:RSal33209_0845 or mkn:MKAN_13345 or mkn:MKAN_01265

9. 2-Oxoadipate Dehydrogenase Complex, EC 1.2.4.2, 1.8.1.4, 2.3.1.61
   2-Oxoadipate + NAD + CoA <-> NADH + CO2 + Glutaryl-CoA  (cytosol)
   Genes: bsd:BLASA_3982

10. 2-Amino-3-carboxymuconate semialdehyde carboxy-lyase, EC 4.1.1.45
   2-Amino-3-carboxymuconate semialdehyde + H+ -> 2-Aminomuconate semialdehyde + CO2  (cytosol)
   Genes: nre:BES08_20325 or tro:trd_1402 or ccup:BKK81_23335 or sld:T261_7860 or bpx:BUPH_00403

11. Indole Acetamide Hydrolase, EC 3.5.1.4
   Indole-3-acetamide + H2O -> NH3 + Indoleacetate  (cytosol)
   Genes: mkn:MKAN_10420 or lagg:B0E33_10030 or mkn:MKAN_06715 or mkn:MKAN_11480 or mkn:MKAN_04770 or mkn:MKAN_24340 or anp:FK178_01800

12. Arylformamidase, EC 3.5.1.9
   N-Formylkynurenine + H2O <-> L-Kynurenine + Formate + H+  (cytosol)
   Genes: mpg:Theba_1320 or bum:AXG89_32005 or kgy:EHF36_12685 or boj:CBF45_12455

13. Aryl-formylamine amidohydrolase, EC 3.5.1.9
   5-Hydroxy-N-formylkynurenine + H2O <-> 5-Hydroxykynurenine + Formate + H+  (cytosol)
   Genes: mpg:Theba_1320 or bum:AXG89_32005 or kgy:EHF36_12685 or boj:CBF45_12455

14. N-Formylanthranilate amidohydrolase, EC 3.5.1.9
   Formylanthranilate + H2O <-> Formate + H+ + Anthranilate  (cytosol)
   Genes: mpg:Theba_1320 or bum:AXG89_32005 or kgy:EHF36_12685 or boj:CBF45_12455

15. Indole-3-acetamide hydro-lyase, EC 4.2.1.84
   Indole-3-acetamide <-> 3-Indoleacetonitrile + H2O  (cytosol)
   Genes: halu:HUG12_07665 or shy:SHJG_0832

16. 2-Aminomuconate Aminohydrolase, EC 3.5.99.5
   o-Aminomuconate + H2O -> 4-Oxalocrotonate + NH3  (cytosol)
   Genes: sufl:FIL70_14010

Subsystem: Tryptophan metabolism